Organism: Phyllostachys edulis
Source: MapMan bin assignment (PLAZA 5.0)

Genes assigned to this bin (14):
PH02Gene10377, PH02Gene12776, PH02Gene13375, PH02Gene18359, PH02Gene21231, PH02Gene21698, PH02Gene29667, PH02Gene30806, PH02Gene32395, PH02Gene34553, PH02Gene36383, PH02Gene42964, PH02Gene44649, PH02Gene45326

MapMan bin: Protein modification > phosphorylation > STE protein kinase superfamily > protein kinase (MAP4K)
Identifier: 18.4.2.3
Parent bin: Protein modification > phosphorylation > STE protein kinase superfamily
